Amino sugar and nucleotide sugar metabolism - Camelina sativa (false flax)
KEGG pathway csat00520
Organism: Camelina sativa (false flax) (Eukaryotes > Plants > Eudicots > Mustard family)
The steps and any description are KEGG's general ones. This genome's genes are matched to them by orthology.
Class: Metabolism > Glycan biosynthesis and metabolism

UDP-GlcNAc biosynthesis, eukaryotes, Fru-6P => UDP-GlcNAc (module M00892, complete in this genome):
(1) D-Fructose 6-phosphate => D-Glucosamine 6-phosphate. L-Glutamine + D-Fructose 6-phosphate <=> L-Glutamate + D-Glucosamine 6-phosphate (R00768, EC 2.6.1.16). Catalysed by glutamine---fructose-6-phosphate transaminase (isomerizing): 104746935, 104766329, 104789192.
(2) D-Glucosamine 6-phosphate => N-Acetyl-D-glucosamine 6-phosphate. Acetyl-CoA + D-Glucosamine 6-phosphate <=> CoA + N-Acetyl-D-glucosamine 6-phosphate (R02058, EC 2.3.1.4). Catalysed by glucosamine-phosphate N-acetyltransferase: 104705858, 104735599, 104769821.
(3) N-Acetyl-D-glucosamine 6-phosphate <=> N-Acetyl-alpha-D-glucosamine 1-phosphate (R08193, EC 5.4.2.3). Catalysed by phosphoacetylglucosamine mutase: 104706112, 104738031, 104770132.
(4) N-Acetyl-alpha-D-glucosamine 1-phosphate => UDP-N-acetyl-alpha-D-glucosamine. UTP + N-Acetyl-alpha-D-glucosamine 1-phosphate <=> Diphosphate + UDP-N-acetyl-alpha-D-glucosamine (R00416, EC 2.7.7.23). Catalysed by UDP-N-acetylglucosamine/UDP-N-acetylgalactosamine diphosphorylase: 104741712, 104757500, 104777145, 104781900, 104786051, 104792257.

UDP-Glc biosynthesis, Glc => UDP-Glc (module M00549, complete in this genome):
(1) alpha-D-Glucose => alpha-D-Glucose 6-phosphate. ATP + alpha-D-Glucose <=> ADP + alpha-D-Glucose 6-phosphate (R01786, EC 2.7.1.1). Catalysed by hexokinase: 104702455, 104716335, 104717285, 104720976, 104721958, 104726569, 104730424, 104742580, 104746409, 104747912, 104758074, 104758355, 104765881, 104766855, 104777701, 104779275, 104784979, 104787315.
(2) alpha-D-Glucose 6-phosphate <=> D-Glucose 1-phosphate. D-Glucose 1-phosphate <=> alpha-D-Glucose 6-phosphate (R00959, EC 5.4.2.2). Catalysed by phosphoglucomutase: 104701718, 104712628, 104725688, 104726709, 104741036, 104753757, 104756684, 104761184, 104776445.
(3) D-Glucose 1-phosphate <=> UDP-glucose. UTP + D-Glucose 1-phosphate <=> Diphosphate + UDP-glucose (R00289, EC 2.7.7.64, 2.7.7.9). Catalysed by UTP--glucose-1-phosphate uridylyltransferase: 104706021, 104738019, 104747976, 104767310, 104770025, 104784522; UDP-sugar pyrophosphorylase: 104725768, 104727645, 104761268.

UDP-Xyl/L-Ara biosynthesis, UDP-Glc => UDP-Xyl => UDP-L-Ala (module M00997, complete in this genome):
(1) UDP-glucose => UDP-glucuronate. UDP-glucose + H2O + 2 NAD+ <=> UDP-glucuronate + 2 NADH + 2 H+ (R00286, EC 1.1.1.22). Catalysed by UDPglucose 6-dehydrogenase: 104705825, 104710785, 104719584, 104722312, 104724283, 104732920, 104735568, 104741196, 104744269, 104756886, 104763762, 104769790, 104776627, 104780177, 104790576.
(2) UDP-glucuronate => UDP-D-xylose. UDP-glucuronate <=> UDP-D-xylose + CO2 (R01384, EC 4.1.1.35). Catalysed by UDP-glucuronate decarboxylase: 104699598, 104700646, 104711100, 104711920, 104728991, 104736524, 104749038, 104762038, 104774547, 104780453, 104781210, 104783355, 104784533, 104786824, 104788615, 104790866, 104791619, 104793757; UDP-apiose/xylose synthase: 104703600, 104739404, 104752681, 104755000, 104778618, 104786935.
(3) UDP-D-xylose <=> UDP-L-arabinose. UDP-L-arabinose <=> UDP-D-xylose (R01473, EC 5.1.3.5). Catalysed by UDP-arabinose 4-epimerase: 104718267, 104722988, 104724995, 104731485, 104741669, 104757446, 104760459, 104771616, 104777093, 104781884, 104786070, 104792243.

GDP-Man biosynthesis, Man => GDP-Man (module M01015, complete in this genome):
(1) D-Mannose => D-Mannose 6-phosphate. ATP + D-Mannose <=> ADP + D-Mannose 6-phosphate (R01326, EC 2.7.1.1). Catalysed by hexokinase: 104702455, 104716335, 104717285, 104720976, 104721958, 104726569, 104730424, 104742580, 104746409, 104747912, 104758074, 104758355, 104765881, 104766855, 104777701, 104779275, 104784979, 104787315.
(2) D-Mannose 6-phosphate <=> D-Mannose 1-phosphate (R01818, EC 5.4.2.8). Catalysed by phosphomannomutase: 104783155, 104784738, 104793551.
(3) D-Mannose 1-phosphate <=> GDP-mannose. GTP + D-Mannose 1-phosphate <=> Diphosphate + GDP-mannose (R00885, EC 2.7.7.13). Catalysed by mannose-1-phosphate guanylyltransferase: 104699147, 104702220, 104712197, 104713130, 104717137, 104721789, 104721792, 104747142, 104751360, 104766503, 104782435, 104785451, 104792809, 104793863.

UDP-L-Ara biosynthesis, L-Ala => UDP-L-Ala (module M00998, complete in this genome):
(1) L-Arabinose => beta-L-Arabinose 1-phosphate. ATP + L-Arabinose <=> ADP + beta-L-Arabinose 1-phosphate (R01754, EC 2.7.1.46). Catalysed by L-arabinokinase: 104718772, 104732022.
(2) beta-L-Arabinose 1-phosphate <=> UDP-L-arabinose. UTP + beta-L-Arabinose 1-phosphate <=> Diphosphate + UDP-L-arabinose (R03077, EC 2.7.7.64). Catalysed by UDP-sugar pyrophosphorylase: 104725768, 104727645, 104761268.

UDP-GlcA biosynthesis, myo-inositol => GlcA => UDP-GlcA (module M00994, complete in this genome):
(1) myo-Inositol => D-Glucuronate. myo-Inositol + Oxygen <=> D-Glucuronate + H2O (R01184, EC 1.13.99.1). Catalysed by inositol oxygenase: 104702483, 104717620, 104722330, 104726212, 104730781, 104733461, 104740121, 104747914, 104755750, 104761726, 104766857, 104773301.
(2) D-Glucuronate => D-Glucuronate 1-phosphate. ATP + D-Glucuronate <=> ADP + D-Glucuronate 1-phosphate (R01476, EC 2.7.1.43). Catalysed by glucuronokinase: 104705721, 104719417, 104735465, 104763727, 104769684, 104773384.
(3) D-Glucuronate 1-phosphate <=> UDP-glucuronate. UTP + D-Glucuronate 1-phosphate <=> Diphosphate + UDP-glucuronate (R01381, EC 2.7.7.64). Catalysed by UDP-sugar pyrophosphorylase: 104725768, 104727645, 104761268.

GDP-L-Fuc biosynthesis, L-Fuc => GDP-L-Fuc (module M01001, complete in this genome):
(1) L-Fucose => L-Fucose 1-phosphate. ATP + L-Fucose <=> ADP + L-Fucose 1-phosphate (R03161, EC 2.7.1.52). Catalysed by fucokinase / fucose-1-phosphate guanylyltransferase: 104738672, 104754265, 104759313.
(2) L-Fucose 1-phosphate <=> GDP-L-fucose. GTP + L-Fucose 1-phosphate <=> Diphosphate + GDP-L-fucose (R01951, EC 2.7.7.30). Catalysed by fucokinase / fucose-1-phosphate guanylyltransferase: 104738672, 104754265, 104759313.

Further reactions:
- N-Acetyl-alpha-D-galactosamine 1-phosphate <=> UDP-N-acetyl-D-galactosamine. UTP + N-Acetyl-alpha-D-galactosamine 1-phosphate <=> Diphosphate + UDP-N-acetyl-D-galactosamine (R10183, EC 2.7.7.83). Catalysed by UDP-N-acetylglucosamine/UDP-N-acetylgalactosamine diphosphorylase: 104741712, 104757500, 104777145, 104781900, 104786051, 104792257.
- N-Acetyl-D-glucosamine => N-Acetyl-D-glucosamine 6-phosphate. ATP + N-Acetyl-D-glucosamine <=> ADP + N-Acetyl-D-glucosamine 6-phosphate (R01201, EC 2.7.1.59). Catalysed by N-acetylglucosamine kinase: 104741658, 104757427, 104777087.
- D-Fructose 6-phosphate <=> D-Mannose 6-phosphate. D-Mannose 6-phosphate <=> D-Fructose 6-phosphate (R00772, EC 5.3.1.8). Catalysed by mannose-6-phosphate isomerase: 104701306, 104744335, 104750503, 104763873, 104776610, 104787711.
- alpha-D-Galactose 1-phosphate <=> UDP-alpha-D-galactose. UDP-glucose + alpha-D-Galactose 1-phosphate <=> D-Glucose 1-phosphate + UDP-alpha-D-galactose (R00955, EC 2.7.7.12). Catalysed by UDPglucose--hexose-1-phosphate uridylyltransferase: 104706126, 104770150, 104772341.
- UDP-glucuronate <=> UDP-D-galacturonate (R01385, EC 5.1.3.6). Catalysed by UDP-glucuronate 4-epimerase: 104699455, 104705266, 104707207, 104707518, 104709060, 104711554, 104717153, 104717728, 104721806, 104730272, 104737232, 104737766, 104748507, 104766304, 104783090, 104784801.
- UDP-glucose <=> UDP-alpha-D-galactose (R00291, EC 5.1.3.2). Catalysed by UDP-glucose 4-epimerase: 104703938, 104704080, 104707384, 104714670, 104714809, 104717894, 104720409, 104722611, 104731073, 104737088, 104752985, 104753116, 104755554, 104771765.
- Chitin => N-Acetyl-D-glucosamine. Chitin + H2O <=> N-Acetyl-D-glucosamine + Chitin (R01206, EC 3.2.1.14). Catalysed by chitinase: 104706706, 104711220, 104712043, 104718334, 104718336, 104718338, 104720231, 104720232, 104723058, 104723060, 104723063, 104723064, 104723065, 104731576, 104731578, 104731579, 104731580, 104736420, 104736999, 104759678, 104770781, 104773474, 104773475, 104773476, 104773479, 104773820, 104773887, 104780559, 104781307, 104782884, 104782887, 104782888, 104782889, 104782890, 104782892, 104782893, 104784981, 104784982, 104784984, 104784985, 104784986, 104784987, 104784990, EP3 (104791713), 104793292, 104793296, 104793297, 104793298, 104793299, 104793300, 104793301; basic endochitinase B: 104745466, 104745467, 104745468, 104765014, 104776653.
- D-Glucosamine => D-Glucosamine 6-phosphate. ATP + D-Glucosamine <=> ADP + D-Glucosamine 6-phosphate (R01961, EC 2.7.1.1). Catalysed by hexokinase: 104702455, 104716335, 104717285, 104720976, 104721958, 104726569, 104730424, 104742580, 104746409, 104747912, 104758074, 104758355, 104765881, 104766855, 104777701, 104779275, 104784979, 104787315.
- Chitin => Chitobiose. Chitin + H2O <=> Chitobiose + Chitin (R02334, EC 3.2.1.14). Catalysed by chitinase: 104706706, 104711220, 104712043, 104718334, 104718336, 104718338, 104720231, 104720232, 104723058, 104723060, 104723063, 104723064, 104723065, 104731576, 104731578, 104731579, 104731580, 104736420, 104736999, 104759678, 104770781, 104773474, 104773475, 104773476, 104773479, 104773820, 104773887, 104780559, 104781307, 104782884, 104782887, 104782888, 104782889, 104782890, 104782892, 104782893, 104784981, 104784982, 104784984, 104784985, 104784986, 104784987, 104784990, EP3, 104793292, 104793296, 104793297, 104793298, 104793299, 104793300, 104793301; basic endochitinase B: 104745466, 104745467, 104745468, 104765014, 104776653.
- Chitobiose => N-Acetyl-D-glucosamine. Chitobiose + H2O <=> 2 N-Acetyl-D-glucosamine (R00022, EC 3.2.1.52). Catalysed by hexosaminidase: 104701157, 104712156, 104750348, 104754710, 104763419, 104773188, 104781406, 104791815.
- alpha-D-Glucose 6-phosphate <=> beta-D-Fructose 6-phosphate (R02740, EC 5.3.1.9). Catalysed by glucose-6-phosphate isomerase: 104717813, 104722523, 104725208, 104730990, 104760690, 104771403.
- alpha-D-Glucose 6-phosphate <=> D-Fructose 6-phosphate (R13199, EC 5.3.1.9). Catalysed by glucose-6-phosphate isomerase: 104717813, 104722523, 104725208, 104730990, 104760690, 104771403.
- D-Glucose 1-phosphate <=> ADP-glucose. ATP + D-Glucose 1-phosphate <=> Diphosphate + ADP-glucose (R00948, EC 2.7.7.27). Catalysed by glucose-1-phosphate adenylyltransferase: 104702704, 104706243, 104713610, 104716200, 104720835, 104725314, 104729229, 104735984, 104739100, APL2 (104741373), 104751815, 104754708, 104757097, 104760811, 104763426, 104770279, 104770878, 104776818.
- UDP-glucose => UDP-6-sulfoquinovose. UDP-glucose + Sulfite <=> UDP-6-sulfoquinovose + H2O (R05775, EC 3.13.1.1). Catalysed by UDP-sulfoquinovose synthase: 104716862, 104721515, 104729959.
- UDP-glucuronate => UDP-apiose. UDP-glucuronate <=> UDP-apiose + CO2 (R01386). Catalysed by UDP-apiose/xylose synthase: 104703600, 104739404, 104752681, 104755000, 104778618, 104786935.
- UDP-D-xylose => 1,4-beta-D-Xylan. UDP-D-xylose + 1,4-beta-D-Xylan <=> UDP + 1,4-beta-D-Xylan (R03928, EC 2.4.2.24). Catalysed by 1,4-beta-D-xylan synthase: 104754372, 104760054, 109124572.
- 1,4-beta-D-Xylan => D-Xylose. D-Xylose + 1,4-beta-D-Xylan <=> 1,4-beta-D-Xylan + H2O (R01433, EC 3.2.1.37). Catalysed by xylan 1,4-beta-xylosidase: 104708146, 104709858, 104727086, 104734970, 104742662, 104746355, 104762614, 104769161, 104769162, 104784517.
- UDP-L-arabinose <=> UDP-L-arabinofuranose (R09009, EC 5.4.99.30). Catalysed by reversibly glycosylated polypeptide / UDP-arabinopyranose mutase: 104702988, 104705848, 104705941, 104707309, 104725342, 104725576, 104735586, 104735683, 104737017, 104742501, 104743415, 104744289, 104745047, 104746571, 104763781, 104764580, 104769810, 104769936.
- Arabinan => L-Arabinose. Arabinan + H2O <=> Arabinan + L-Arabinose (R01762, EC 3.2.1.55). Catalysed by alpha-L-arabinofuranosidase: 104706938, 104736639, 104745253, 104764788, 104770459, 104771099.
- GDP-mannose <=> GDP-L-galactose (R00889, EC 5.1.3.18). Catalysed by GDP-D-mannose 3', 5'-epimerase: 104707129, 104736843, 104771306.
- GDP-mannose <=> GDP-L-gulose (R07672, EC 5.1.3.18). Catalysed by GDP-D-mannose 3', 5'-epimerase: 104707129, 104736843, 104771306.
- alpha-D-Galactose 1-phosphate <=> UDP-alpha-D-galactose. UTP + alpha-D-Galactose 1-phosphate <=> Diphosphate + UDP-alpha-D-galactose (R00502, EC 2.7.7.64). Catalysed by UDP-sugar pyrophosphorylase: 104725768, 104727645, 104761268.
- 1-Phospho-alpha-D-galacturonate => D-Galacturonate. ATP + D-Galacturonate <=> ADP + 1-Phospho-alpha-D-galacturonate (R01980, EC 2.7.1.44). Catalysed by galacturonokinase: 104764785, 104770797.
- UDP-D-galacturonate => Pectin. n UDP-D-galacturonate <=> n UDP + Pectin (R05191, EC 2.4.1.43). Catalysed by alpha-1,4-galacturonosyltransferase: 104699305, 104699793, 104700429, 104716112, 104720740, 104724586, 104733064, 104739240, 104740556, GAUT9 (104744310), 104747063, 104747774, 104749151, 104749830, 104754841, 104755081, 104760113, 104763794, 104764754, 104766431, 104768012, 104772065, 104775978, 104782307, 104783221, 104784667, 104785601, 104786596, 104788395, 104789964, 104793622.
- D-Fructose => D-Fructose 6-phosphate. ATP + D-Fructose <=> ADP + D-Fructose 6-phosphate (R00760, EC 2.7.1.1, 2.7.1.4). Catalysed by hexokinase: 104702455, 104716335, 104717285, 104720976, 104721958, 104726569, 104730424, 104742580, 104746409, 104747912, 104758074, 104758355, 104765881, 104766855, 104777701, 104779275, 104784979, 104787315; fructokinase: 104700326, 104701236, 104707315, 104721162, 104725689, 104726718, 104737025, 104738350, 104739150, 104743164, 104749392, 104749721, 104750423, 104754755, 104754759, 104759090, 104761186, 104764054, 104778582, 104786480, 104787564, 104788191.
- alpha-D-Xylose 1-phosphate <=> UDP-D-xylose. UTP + alpha-D-Xylose 1-phosphate <=> Diphosphate + UDP-D-xylose (R01471, EC 2.7.7.64). Catalysed by UDP-sugar pyrophosphorylase: 104725768, 104727645, 104761268.
- N-Acetyl-D-galactosamine => N-Acetyl-alpha-D-galactosamine 1-phosphate. N-Acetyl-D-galactosamine + ATP <=> N-Acetyl-alpha-D-galactosamine 1-phosphate + ADP (R08967, EC 2.7.1.157). Catalysed by N-acetylgalactosamine kinase: 104725032, 104744827, 104764353.

Compounds on the reference map, across all species:
UDP-glucose; D-Glucose; UDP-N-acetyl-alpha-D-glucosamine; UDP-alpha-D-galactose; D-Fructose 6-phosphate; D-Fructose; GDP-mannose; D-Glucose 1-phosphate; N-Acetyl-D-glucosamine; D-Mannose; UDP-glucuronate; D-Xylose; UDP-D-xylose; D-Glucuronate; UDP-N-acetyl-D-galactosamine; D-Arabinose; L-Arabinose; alpha-D-Glucose; D-Mannose 6-phosphate; GDP-L-fucose; D-Glucosamine; D-Galacturonate; D-Glucosamine 6-phosphate; N-Acetyl-D-glucosamine 6-phosphate; GDP-glucose; alpha-D-Galactose 1-phosphate; Chitin; ADP-glucose; CDP-glucose; UDP-D-galacturonate; D-Mannose 1-phosphate; N-Acetyl-D-mannosamine; alpha-D-Glucose 6-phosphate; Pectin; Chitosan; dTDP-glucose; UDP-L-arabinose; GDP-D-mannuronate; alpha-D-Galactose; L-Fucose; UDP-N-acetylmuramate; N-Acetyl-D-galactosamine; UDP-N-acetyl-D-mannosamine; UDP-apiose; Chitobiose; D-Galactosamine; GDP-L-galactose; 1,4-beta-D-Xylan; Arabinan; N-Acetylmuramate; L-Fucose 1-phosphate; UDP-alpha-D-galactofuranose; alpha-D-Xylose 1-phosphate; beta-L-Arabinose 1-phosphate; 1-Phospho-alpha-D-galacturonate; N-Acetyl-D-mannosamine 6-phosphate; N-Acetyl-alpha-D-glucosamine 1-phosphate; UDP-N-acetyl-3-(1-carboxyvinyl)-D-glucosamine; D-Glucuronate 1-phosphate; D-Glucosaminide; alpha-D-Glucosamine 1-phosphate; N-Acetyl-D-galactosamine 6-phosphate; D-Galactosamine 6-phosphate; UDP-6-sulfoquinovose; GDP-L-gulose; alpha-D-Arabinopyranose 1-phosphate; N-Acetylmuramic acid 6-phosphate; GDP-D-arabinopyranose; N-Acetyl-alpha-D-galactosamine 1-phosphate; UDP-L-arabinofuranose; 1,6-Anhydro-N-acetyl-beta-muramate; N-Acetylmuramic acid alpha-1-phosphate; alpha-D-Galactosamine 1-phosphate

Modules complete in this genome:
- UDP-Glc biosynthesis, Glc => UDP-Glc (M00549)
- UDP-GlcNAc biosynthesis, eukaryotes, Fru-6P => UDP-GlcNAc (M00892)
- UDP-L-Ara biosynthesis, L-Ala => UDP-L-Ala (M00998)
- UDP-Xyl/L-Ara biosynthesis, UDP-Glc => UDP-Xyl => UDP-L-Ala (M00997)
- UDP-GlcA/GalA biosynthesis, UDP-Glc => UDP-GlcA => UDP-GalA (M00999)
- UDP-GlcA biosynthesis, myo-inositol => GlcA => UDP-GlcA (M00994)
- UDP-GlcNAc biosynthesis, GlcNAc => UDP-GlcNAc (M01003)
- GDP-Man biosynthesis, Man => GDP-Man (M01015)
- GDP-L-Fuc biosynthesis, L-Fuc => GDP-L-Fuc (M01001)
- GDP-Man biosynthesis, Fru-6P => GDP-Man (M01000)

Related pathways:
- Glycolysis / Gluconeogenesis; Pentose and glucuronate interconversions; Fructose and mannose metabolism; Galactose metabolism; Ascorbate and aldarate metabolism; Starch and sucrose metabolism; N-Glycan biosynthesis; Lipopolysaccharide biosynthesis; Biosynthesis of various nucleotide sugars
